# Various types of N-glycan biosynthesis - Perognathus longimembris pacificus (Pacific pocket mouse)
KEGG pathway plop00513
Organism: Perognathus longimembris pacificus (Pacific pocket mouse) (Eukaryotes > Animals > Mammals > Rodents)
Derived from the reference map by orthology, which does not show that the pathway is active here.
Class: Metabolism > Glycan biosynthesis and metabolism

Reactions:
* (Glc)3 (GlcNAc)2 (Man)9 (PP-Dol)1 + Protein asparagine => Dolichyl diphosphate + (Glc)3 (GlcNAc)2 (Man)9 (Asn)1. Protein asparagine + G00008 <=> Dolichyl diphosphate + G00009 (R05976, EC 2.4.99.18). Catalysed by dolichyl-diphosphooligosaccharide---protein glycosyltransferase subunit 4: Ost4 (125356652), 125356934; dolichyl-diphosphooligosaccharide---protein glycosyltransferase: Stt3a (125349508), Stt3b (125353130); dolichyl-diphosphooligosaccharide---protein glycosyltransferase subunit 1 (ribophorin I): Rpn1 (125358873); dolichyl-diphosphooligosaccharide---protein glycosyltransferase subunit 2 (ribophorin II): Rpn2 (125353437); dolichyl-diphosphooligosaccharide---protein glycosyltransferase subunit DAD1/OST2: Dad1 (125363201); dolichyl-diphosphooligosaccharide---protein glycosyltransferase subunit DDOST/WBP1: Ddost (125354672); dolichyl-diphosphooligosaccharide---protein glycosyltransferase subunit MAGT1/TUSC3: Tusc3 (125339343), Magt1 (125343636); oligosaccharyltransferase complex subunit OSTC: Ostc (125341545), 125343540; transmembrane protein 258: Tmem258 (125362344); dolichyl-diphosphooligosaccharide--protein glycosyltransferase subunit KCP2: Krtcap2 (125359895).
* (GlcNAc)2 (Man)9 (Asn)1 => (GlcNAc)2 (Man)8 (Asn)1. H2O + G00011 <=> D-Mannose + G10694 (R06722, EC 3.2.1.209). Catalysed by endoplasmic reticulum Man9GlcNAc2 1,2-alpha-mannosidase: 125345282, Man1b1 (125351632).
* (GlcNAc)2 (Man)8 (Asn)1 => (GlcNAc)2 (Man)5 (Asn)1. G10694 + 3 H2O <=> G00012 + 3 D-Mannose (R12479, EC 3.2.1.113). Catalysed by mannosyl-oligosaccharide alpha-1,2-mannosidase: Man1c1 (125354743), Man1a2 (125355470), Man1a1 (125357236).
* (GlcNAc)2 (Man)5 (Asn)1 => (GlcNAc)3 (Man)5 (Asn)1. UDP-N-acetyl-D-glucosamine + G00012 <=> UDP + G00013 (R05983, EC 2.4.1.101). Catalysed by alpha-1,3-mannosyl-glycoprotein beta-1,2-N-acetylglucosaminyltransferase: Mgat1 (125341829).
* (GlcNAc)3 (Man)5 (Asn)1 => (GlcNAc)3 (Man)3 (Asn)1. G00013 + 2 H2O <=> G00014 + 2 alpha-D-Mannose (R05984, EC 3.2.1.114). Catalysed by alpha-mannosidase II: Man2a2 (125338967), Man2a1 (125340211).
* (GlcNAc)3 (Man)3 (Asn)1 => (GlcNAc)4 (Man)3 (Asn)1. UDP-N-acetyl-D-glucosamine + G00014 <=> UDP + G00015 (R05985, EC 2.4.1.143). Catalysed by alpha-1,6-mannosyl-glycoprotein beta-1,2-N-acetylglucosaminyltransferase: Mgat2 (125363205).
* (GlcNAc)4 (Man)3 (Asn)1 => Core fucose. GDP-L-fucose + G00015 <=> GDP + Core fucose (R05988, EC 2.4.1.68). Catalysed by glycoprotein 6-alpha-L-fucosyltransferase: Fut8 (125362867).
* Core fucose => (Gal)2 (GlcNAc)4 (LFuc)1 (Man)3 (Asn)1. 2 UDP-D-galactose + Core fucose <=> 2 UDP + G00017 (R05989, EC 2.4.1.38). Catalysed by beta-1,4-galactosyltransferase 1: B4galt1 (125363275); beta-1,4-galactosyltransferase 2: B4galt2 (125355047); beta-1,4-galactosyltransferase 3: B4galt3 (125359331).
* (GlcNAc)3 (Man)3 (Asn)1 => (GlcNAc)3 (LFuc)1 (Man)3 (Asn)1. GDP-L-fucose + G00014 <=> GDP + G10770 (R09319, EC 2.4.1.68). Catalysed by glycoprotein 6-alpha-L-fucosyltransferase: Fut8.
* (Gal)1 (GlcNAc)3 (LFuc)1 (Man)3 (Asn)1 => (Gal)1 (GlcNAc)2 (LFuc)1 (Man)3 (Asn)1. G13057 + H2O <=> N-Acetyl-D-glucosamine + G13058 (R09323, EC 3.2.1.52). Catalysed by hexosaminidase: Hexd (125366127).
* UDP-N-acetyl-D-glucosamine + N-Acetyl-D-glucosaminyldiphosphodolichol <=> UDP + N,N'-Chitobiosyldiphosphodolichol (R05970, EC 2.4.1.141). Catalysed by beta-1,4-N-acetylglucosaminyltransferase: Alg13 (125343289); beta-1,4-N-acetylglucosaminyltransferase: Alg14 (125355572).
* GDP-D-mannose + N,N'-Chitobiosyldiphosphodolichol <=> GDP + G00003 (R05972, EC 2.4.1.142). Catalysed by beta-1,4-mannosyltransferase: Alg1 (125340652).
* GDP-D-mannose + G00003 <=> GDP + G00004 (R05973, EC 2.4.1.132). Catalysed by alpha-1,3/alpha-1,6-mannosyltransferase: Alg2 (125345928).
* UDP-N-acetyl-D-glucosamine + G00015 <=> UDP + G00020 (R05987, EC 2.4.1.145). Catalysed by alpha-1,3-mannosylglycoprotein beta-1,4-N-acetylglucosaminyltransferase A/B: Mgat4d (125341504), Mgat4b (125341950), Mgat4a (125356032).
* G00005 + GDP-D-mannose <=> G10526 + GDP (R06127, EC 2.4.1.131). Catalysed by alpha-1,2-mannosyltransferase: Alg11 (125348317).
* G10526 + GDP-D-mannose <=> G00006 + GDP (R06128, EC 2.4.1.131). Catalysed by alpha-1,2-mannosyltransferase: Alg11.
* GDP-D-mannose + G00004 <=> GDP + G00005 (R06238, EC 2.4.1.257). Catalysed by alpha-1,3/alpha-1,6-mannosyltransferase: Alg2.
* Dolichyl phosphate D-mannose + G00006 <=> Dolichyl phosphate + G10595 (R06258, EC 2.4.1.258). Catalysed by alpha-1,3-mannosyltransferase: Alg3 (125352057).
* Dolichyl phosphate D-mannose + G10596 <=> Dolichyl phosphate + G10597 (R06260, EC 2.4.1.260). Catalysed by alpha-1,6-mannosyltransferase: Alg12 (125357118).
* Dolichyl phosphate D-mannose + G10597 <=> Dolichyl phosphate + G00007 (R06261, EC 2.4.1.261). Catalysed by alpha-1,2-mannosyltransferase: Alg9 (125349568).

Interactions and regulation (reference wiring, genes placed by orthology):
* Man1b1/125345282 [MAN1B] is linked to Man1c1/Man1a2/Man1a1 (relation type not given).
* Man1c1/Man1a2/Man1a1 is linked to Mgat1 (relation type not given).
* Mgat1 is linked to Man2a2/Man2a1 (relation type not given).
* Man2a2/Man2a1 is linked to Mgat2 (relation type not given).

Other genes on the map:
* St3gal3 (125355041): N-acetyllactosaminide alpha-2,3-sialyltransferase (sialyltransferase 6) [K00781; EC 2.4.3.6]
* B4galnt4 (125361917): beta-1,4-N-acetylgalactosaminyltransferase 4 [K09657; EC 2.4.1.244]
* Chst8 (125338620): carbohydrate 4-sulfotransferase 8 [K09672; EC 2.8.2.-]
* Chst9 (125363908): carbohydrate 4-sulfotransferase 9 [K09673; EC 2.8.2.-]
* Hexb (125367402): beta-hexosaminidase subunit beta [K12373; EC 3.2.1.52]
* Hexa (125368525): beta-hexosaminidase subunit alpha isoform X1 [K12373; EC 3.2.1.52]
* Mgat4c (125353889): alpha-1,3-mannosylglycoprotein beta-1,4-N-acetylglucosaminyltransferase C [K13748; EC 2.4.1.201, 2.4.1.145]

Modules complete in this genome:
* N-glycosylation by oligosaccharyltransferase (M00072)
